Organism: Citrus clementina
Source: MapMan bin assignment (PLAZA 5.0)

Genes assigned to this bin (7):
- LOC18032695 (serine/threonine-protein phosphatase PP1)
- LOC18034236 (serine/threonine-protein phosphatase PP1 isozyme 2)
- LOC18039225 (serine/threonine-protein phosphatase PP1)
- LOC18041169 (serine/threonine-protein phosphatase PP1)
- LOC18044738 (serine/threonine-protein phosphatase PP1 isozyme 4)
- LOC18047886 (serine/threonine-protein phosphatase PP1)
- LOC18050240 (serine/threonine-protein phosphatase PP1)

MapMan bin: Protein modification > phosphorylation > protein serine/threonine phosphatase superfamily > PPP Fe-Zn-dependent phosphatase families > PP1-class phosphatase
Identifier: 18.4.25.1.1
Parent bin: Protein modification > phosphorylation > protein serine/threonine phosphatase superfamily > PPP Fe-Zn-dependent phosphatase families
